Glutamate metabolism in Ruminococcus faecis ERR1022432
Subsystem of AGORA2 Ruminococcus faecis ERR1022432, a genome-scale metabolic model of Ruminococcus faecis ERR1022432, version 2.01. It holds 5 reactions and 20 genes.

reaction | equation | compartment | EC | gene rule | PMID
glutamate racemase | D-Glutamate ⇌ L-glutamate | cytosol | 5.1.1.3 | ERR1022432.contigs.RAST.CDS.6041 or ERR1022432.contigs.RAST.CDS.2604 | -
Glutamine Synthetase | ATP + L-glutamate + Ammonium → ADP + L-glutamine + proton + hydrogenphosphate | cytosol | 6.3.1.2 | (ERR1022432.contigs.RAST.CDS.6760 or ERR1022432.contigs.RAST.CDS.4544 or ERR1022432.contigs.RAST.CDS.5743) or (ERR1022432.contigs.RAST.CDS.7608 or ERR1022432.contigs.RAST.CDS.1968) | -
glutaminase | L-glutamine + Water → L-glutamate + Ammonium | cytosol | 1.4.1.13, 1.4.7.1, 3.5.1.2, 3.5.1.38, 4.3.3.6, 6.3.4.2, 6.3.5.2, 6.3.5.4, 6.3.5.5 | ERR1022432.contigs.RAST.CDS.3633 or ERR1022432.contigs.RAST.CDS.5457 | -
glutamate dehydrogenase (NADP) | L-glutamate + Water + Nicotinamide adenine dinucleotide phosphate ⇌ 2-Oxoglutarate + proton + Nicotinamide adenine dinucleotide phosphate - reduced + Ammonium | cytosol | 1.4.1.4 | ERR1022432.contigs.RAST.CDS.3223 or ERR1022432.contigs.RAST.CDS.1716 | -
L-Glutamate:NADP+ oxidoreductase (transaminating) | 2 L-glutamate + Nicotinamide adenine dinucleotide phosphate ⇌ 2-Oxoglutarate + L-glutamine + proton + Nicotinamide adenine dinucleotide phosphate - reduced | cytosol | 1.4.1.13 | (ERR1022432.contigs.RAST.CDS.7501 or ERR1022432.contigs.RAST.CDS.5627 or ERR1022432.contigs.RAST.CDS.6412 or ERR1022432.contigs.RAST.CDS.5445 or ERR1022432.contigs.RAST.CDS.7609) and (ERR1022432.contigs.RAST.CDS.3351 or ERR1022432.contigs.RAST.CDS.7610 or ERR1022432.contigs.RAST.CDS.4372 or ERR1022432.contigs.RAST.CDS.7502) | -

Genes: ERR1022432.contigs.RAST.CDS.6760, ERR1022432.contigs.RAST.CDS.4544, ERR1022432.contigs.RAST.CDS.5743, ERR1022432.contigs.RAST.CDS.7608, ERR1022432.contigs.RAST.CDS.1968, ERR1022432.contigs.RAST.CDS.3223, ERR1022432.contigs.RAST.CDS.1716, ERR1022432.contigs.RAST.CDS.3633, ERR1022432.contigs.RAST.CDS.5457, ERR1022432.contigs.RAST.CDS.7501, ERR1022432.contigs.RAST.CDS.5627, ERR1022432.contigs.RAST.CDS.6412, ERR1022432.contigs.RAST.CDS.5445, ERR1022432.contigs.RAST.CDS.7609, ERR1022432.contigs.RAST.CDS.3351, ERR1022432.contigs.RAST.CDS.7610, ERR1022432.contigs.RAST.CDS.4372, ERR1022432.contigs.RAST.CDS.7502, ERR1022432.contigs.RAST.CDS.6041, ERR1022432.contigs.RAST.CDS.2604